L-ascorbate degradation III in Ectocarpus subulatus
Subsystem of phaeogem Ectocarpus subulatus, a genome-scale metabolic model of Ectocarpus subulatus. It holds 3 reactions and 8 genes.

- 2 L-ascorbate + hydrogen peroxide → L-ascorbate + dehydroascorbate + 2 H2O in the cytosol. L-Ascorbate:hydrogen-peroxide oxidoreductase, encoded by (EsuBft453_4) or (EsuBft1421_4) or (EsuBft1421_4 and EsuBft453_4) or (EsuBft697_6) or (EsuBft1421_5) or (EsuBft4206_2) or (EsuBft4206_3) or (EsuBft2055_2) or (EsuBft1421_6).
- 2 dehydroascorbate + dioxygen → 2 cyclic-2,3-O-oxalyl-L-threonate in the cytosol. RXN-12869, no gene assigned.
- cyclic-2,3-O-oxalyl-L-threonate → cyclic- 3,4-O-oxalyl-L-threonate in the cytosol. RXN-12872, no gene assigned.

Genes: EsuBft453_4, EsuBft1421_4, EsuBft697_6, EsuBft1421_5, EsuBft4206_2, EsuBft4206_3, EsuBft2055_2, EsuBft1421_6